# Aminobenzoate degradation - Vibrio aquimaris
KEGG pathway vaq00627
Organism: Vibrio aquimaris (Prokaryotes > Bacteria > other Gammaproteobacteria > Vibrio)
The steps and any description are KEGG's general ones. This genome's genes are matched to them by orthology.
Only part of this genome's gene assignments is listed here.
Class: Metabolism > Xenobiotics biodegradation and metabolism

Reactions:
* Benzoyl phosphate => Benzoate. Benzoyl phosphate + H2O <=> Benzoate + Orthophosphate (R01421, EC 3.6.1.7). Catalysed by acylphosphatase: acyP (FIV01_07020).
* Phenol => 4-Hydroxybenzoate. 4-Hydroxybenzoate <=> Phenol + CO2 (R01238, EC 4.1.1.61). Catalysed by flavin prenyltransferase: FIV01_01655.
